Methane metabolism - Elizabethkingia ursingii
KEGG pathway ego00680
Organism: Elizabethkingia ursingii (Prokaryotes > Bacteria > Bacteroidota > Elizabethkingia)
The steps and any description are KEGG's general ones. This genome's genes are matched to them by orthology.
Class: Metabolism > Energy metabolism

Serine biosynthesis, glycerate-3P => serine (module M00020, partly present)
1) 3-Phospho-D-glycerate => 3-Phosphonooxypyruvate. 3-Phospho-D-glycerate + NAD+ <=> 3-Phosphonooxypyruvate + NADH + H+ (R01513, EC 1.1.1.95). Catalysed by D-3-phosphoglycerate dehydrogenase / 2-oxoglutarate reductase: BBD34_01095, BBD34_08255, BBD34_12190, BBD34_18545.
2) 3-Phosphonooxypyruvate => O-Phospho-L-serine. O-Phospho-L-serine + 2-Oxoglutarate <=> 3-Phosphonooxypyruvate + L-Glutamate (R04173, EC 2.6.1.52). Catalysed by phosphoserine aminotransferase: BBD34_01090.
3) O-Phospho-L-serine => L-Serine. Reaction R00582. No gene is listed for this step.

Formaldehyde assimilation, xylulose monophosphate pathway (module M00344, partly present)
1) Formaldehyde => Glycerone. Reaction R01440. No gene is listed for this step.
2) Glycerone => Glycerone phosphate. Reaction R01011. No gene is listed for this step.
3) Glycerone phosphate <=> D-Fructose 1,6-bisphosphate. D-Fructose 1,6-bisphosphate <=> Glycerone phosphate + D-Glyceraldehyde 3-phosphate (R01068, EC 4.1.2.13). Catalysed by fructose-bisphosphate aldolase, class II: BBD34_08855.
4) D-Fructose 1,6-bisphosphate => D-Fructose 6-phosphate. D-Fructose 1,6-bisphosphate + H2O <=> D-Fructose 6-phosphate + Orthophosphate (R00762, EC 3.1.3.11). Catalysed by fructose-1,6-bisphosphatase I: BBD34_05080.

Further reactions
Glycine => L-Serine. 5,10-Methylenetetrahydrofolate + Glycine + H2O <=> Tetrahydrofolate + L-Serine (R00945, EC 2.1.2.1). Catalysed by glycine hydroxymethyltransferase: glyA (BBD34_05970).
2-Phospho-D-glycerate <=> Phosphoenolpyruvate. 2-Phospho-D-glycerate <=> Phosphoenolpyruvate + H2O (R00658, EC 4.2.1.11). Catalysed by enolase 1/2/3: BBD34_07505.
Phosphoenolpyruvate => Oxaloacetate. Orthophosphate + Oxaloacetate <=> H2O + Phosphoenolpyruvate + CO2 (R00345, EC 4.1.1.31). Catalysed by phosphoenolpyruvate carboxylase: BBD34_18215.
Oxaloacetate => (S)-Malate. (S)-Malate + NAD+ <=> Oxaloacetate + NADH + H+ (R00342, EC 1.1.1.37). Catalysed by malate dehydrogenase: BBD34_12810.
Acetate <=> Acetyl-CoA. ATP + Acetate + CoA <=> AMP + Diphosphate + Acetyl-CoA (R00235, EC 6.2.1.1). Catalysed by acetyl-CoA synthetase: BBD34_18590.
(2R)-3-Sulfolactate => 3-Sulfopyruvate. (2R)-3-Sulfolactate + NAD+ <=> 3-Sulfopyruvate + NADH + H+ (R07136, EC 1.1.1.37). Catalysed by malate dehydrogenase: BBD34_12810.
D-Fructose 6-phosphate => D-Fructose 1,6-bisphosphate. ATP + D-Fructose 6-phosphate <=> ADP + D-Fructose 1,6-bisphosphate (R00756, EC 2.7.1.11). Catalysed by 6-phosphofructokinase 1: BBD34_12545.
L-Serine => 5,10-Methylenetetrahydromethanopterin. L-Serine + 5,6,7,8-Tetrahydromethanopterin <=> 5,10-Methylenetetrahydromethanopterin + Glycine + H2O (R09099, EC 2.1.2.1). Catalysed by glycine hydroxymethyltransferase: glyA.
2-Phospho-D-glycerate <=> 3-Phospho-D-glycerate (R01518, EC 5.4.2.12). Catalysed by 2,3-bisphosphoglycerate-independent phosphoglycerate mutase: BBD34_00965.

Other genes on the map
BBD34_08460: CoB--CoM heterodisulfide reductase
